Vitamin B2 metabolism in Corynebacterium ihumii GD7
Subsystem of AGORA2 Corynebacterium ihumii GD7, a genome-scale metabolic model of Corynebacterium ihumii GD7, version 2.01. It holds 10 reactions and 9 genes.

1. 3,4-Dihydroxy-2-butanone-4-phosphate synthase (DB4PS), EC 4.1.99.12
   D-ribulose 5-phosphate(2-) → 3,4-dihydroxy-2-butanone 4-phosphate + Formate + H+  (cytosol)
   Genes: RJ99_RS06595 and RJ99_RS06595

2. riboflavin synthase (RBFSa), EC 2.5.1.9
   4-(1-D-Ribitylamino)-5-aminouracil + 3,4-dihydroxy-2-butanone 4-phosphate → 6,7-Dimethyl-8-(1-D-ribityl)lumazine + 2 H2O + phosphate  (cytosol)
   Genes: RJ99_RS06600

3. riboflavin synthase (RBFSb), EC 2.5.1.9
   2 6,7-Dimethyl-8-(1-D-ribityl)lumazine → 4-(1-D-Ribitylamino)-5-aminouracil + Riboflavin  (cytosol)
   Genes: RJ99_RS06590

4. Riboflavin Kinase (RBFK), EC 2.7.1.26
   ATP + Riboflavin → ADP + FMN + H+  (cytosol)
   Genes: RJ99_RS05825 and RJ99_RS05825

5. FMN Adenylyltransferase (FMNAT), EC 2.7.7.2
   ATP + FMN + H+ → FAD + Diphosphate  (cytosol)
   Genes: RJ99_RS05825 and RJ99_RS05825

6. GTP cyclohydrolase II (GTPCII), EC 3.5.4.25
   GTP + 3 H2O → 2,5-Diamino-6-hydroxy-4-(5-phosphoribosylamino)-pyrimidine + Formate + 2 H+ + Diphosphate  (cytosol)
   Genes: RJ99_RS06595

7. diaminohydroxyphosphoribosylaminopyrimidine deaminase (DHPPDA), EC 3.5.4.26
   2,5-Diamino-6-hydroxy-4-(5-phosphoribosylamino)-pyrimidine + H2O + H+ → 5-Amino-6-(5-phosphoribosylamino)uracil + Ammonium  (cytosol)
   Genes: RJ99_RS06585 and RJ99_RS06585

8. 5-amino-6-(5-phosphoribosylamino)uracil reductase (APRAUR), EC 1.1.1.193
   5-Amino-6-(5-phosphoribosylamino)uracil + H+ + NADPH → 5-Amino-6-(5-phosphoribitylamino)uracil + NADP+  (cytosol)
   Genes: RJ99_RS06585

9. GTP diphosphokinase (GTPDPK), EC 2.7.6.5
   ATP + GTP → AMP + Guanosine 3-diphosphate 5-triphosphate + H+  (cytosol)
   Genes: RJ99_RS06350

10. 5-Nucleotidase (dTMP) (NTD5_a), EC 3.1.3.35, 3.1.3.5, 3.1.3.89
   H2O + NMN → phosphate + N-Ribosylnicotinamide  (cytosol)
   Genes: RJ99_RS09570 or RJ99_RS06355 or RJ99_RS08240

Genes: RJ99_RS06585, RJ99_RS06595, RJ99_RS05825, RJ99_RS06350, RJ99_RS09570, RJ99_RS06355, RJ99_RS08240, RJ99_RS06600, RJ99_RS06590